Pathway: Inositol phosphate metabolism - Listeria ivanovii subsp. ivanovii PAM 55
KEGG pathway liv00562
Organism: Listeria ivanovii subsp. ivanovii PAM 55 (Prokaryotes > Bacteria > Bacilli > Listeria)
Genes are placed on KEGG's reference pathway by orthology. The organism may not use every step.
Class: Metabolism > Carbohydrate metabolism

[Reactions]
- 1D-myo-Inositol 3-phosphate => myo-Inositol. 1D-myo-Inositol 3-phosphate + H2O <=> myo-Inositol + Orthophosphate (R01187, EC 3.1.3.25). Catalysed by myo-inositol-1(or 4)-monophosphatase: LIV_1010.
- 1-Phosphatidyl-D-myo-inositol => Inositol 1-phosphate. 1-Phosphatidyl-D-myo-inositol + H2O <=> Inositol 1-phosphate + 1,2-Diacyl-sn-glycerol (R03332, EC 3.1.4.3). Catalysed by phospholipase C: smcL (LIV_1186).
- Inositol 1-phosphate => myo-Inositol. Inositol 1-phosphate + H2O <=> myo-Inositol + Orthophosphate (R01185, EC 3.1.3.25). Catalysed by myo-inositol-1(or 4)-monophosphatase: LIV_1010.
- 3D-3,5/4-Trihydroxycyclohexane-1,2-dione => 5-Deoxy-D-glucuronate. 3D-3,5/4-Trihydroxycyclohexane-1,2-dione + H2O <=> 5-Deoxy-D-glucuronate (R08603, EC 3.7.1.22). Catalysed by 3D-(3,5/4)-trihydroxycyclohexane-1,2-dione acylhydrolase (decyclizing): LIV_0312.
- 5-Deoxy-D-glucuronate <=> 2-Deoxy-5-keto-D-gluconic acid (R08503, EC 5.3.1.30). Catalysed by 5-deoxy-glucuronate isomerase: LIV_0310.
- 2-Deoxy-5-keto-D-gluconic acid => 2-Deoxy-5-keto-D-gluconic acid 6-phosphate. 2-Deoxy-5-keto-D-gluconic acid + ATP <=> 2-Deoxy-5-keto-D-gluconic acid 6-phosphate + ADP (R05661, EC 2.7.1.92). Catalysed by 5-dehydro-2-deoxygluconokinase: LIV_0311.
- 2-Deoxy-5-keto-D-gluconic acid 6-phosphate => Glycerone phosphate + 3-Oxopropanoate. 2-Deoxy-5-keto-D-gluconic acid 6-phosphate <=> 3-Oxopropanoate + Glycerone phosphate (R05378, EC 4.1.2.29). Catalysed by 6-phospho-5-dehydro-2-deoxy-D-gluconate aldolase: fbaA (LIV_2470).
- 3-Oxopropanoate => Acetyl-CoA. 3-Oxopropanoate + CoA + NAD+ <=> Acetyl-CoA + CO2 + NADH + H+ (R00705, EC 1.2.1.18, 1.2.1.27). Catalysed by malonate-semialdehyde dehydrogenase (acetylating) / methylmalonate-semialdehyde dehydrogenase: LIV_0309.
- 3-Oxopropanoate => Acetyl-CoA. 3-Oxopropanoate + CoA + NADP+ <=> Acetyl-CoA + CO2 + NADPH + H+ (R00706, EC 1.2.1.18). Catalysed by malonate-semialdehyde dehydrogenase (acetylating) / methylmalonate-semialdehyde dehydrogenase: LIV_0309.
- Glycerone phosphate => D-Glyceraldehyde 3-phosphate. D-Glyceraldehyde 3-phosphate <=> Glycerone phosphate (R01015, EC 5.3.1.1). Catalysed by triosephosphate isomerase (TIM): tpi (LIV_2362).
- myo-Inositol 4-phosphate => myo-Inositol. myo-Inositol 4-phosphate + H2O <=> myo-Inositol + Orthophosphate (R01186, EC 3.1.3.25). Catalysed by myo-inositol-1(or 4)-monophosphatase: LIV_1010.
